MapMan bin: RNA processing > messenger ribonucleoparticle (mRNP) export > TREX/THO mRNP trafficking complex > THO subcomplex > component THOC3/Tex1
Species: Lupinus albus
Database: MapMan bin assignment (PLAZA 5.0)
Identifier: 16.10.1.1.3
Parent bin: RNA processing > messenger ribonucleoparticle (mRNP) export > TREX/THO mRNP trafficking complex > THO subcomplex

Genes assigned to this bin (1):
- Lalb_Chr20g0115241
